Organism: Triticum aestivum
Source: MapMan bin assignment (PLAZA 5.0)

Large subunit (3):
LOC123119056, LOC123123053, TraesCS3B03G0446200

Small subunit (25):
LOC123043394 LOC123043396 LOC123043397 LOC123043398 LOC123043399 LOC123043401 LOC123051262 LOC123051263 LOC123051264 LOC123051266 LOC123051267 LOC123103336 LOC123103338 LOC123111524 LOC123111526 LOC123120777 LOC123120782 LOC123187222 LOC123187223 LOC123187224 LOC123187225 LOC123187226 LOC123187227 LOC123187228 TraesCS2D03G0129200

MapMan bin: Photosynthesis > calvin cycle > ribulose-1,5-bisphosphat carboxylase/oxygenase (RuBisCo) activity > RuBisCo heterodimer
Identifier: 1.2.1.1
Parent bin: Photosynthesis > calvin cycle > ribulose-1,5-bisphosphat carboxylase/oxygenase (RuBisCo) activity
Child terms with annotated genes: Photosynthesis > calvin cycle > ribulose-1,5-bisphosphat carboxylase/oxygenase (RuBisCo) activity > RuBisCo heterodimer > large subunit (3); Photosynthesis > calvin cycle > ribulose-1,5-bisphosphat carboxylase/oxygenase (RuBisCo) activity > RuBisCo heterodimer > small subunit (25)
